Glycine and Serine Metabolism in Methylophilus rhizosphaerae CBMB127
Subsystem of EMBL GEMs Methylophilus rhizosphaerae CBMB127, a genome-scale metabolic model of Methylophilus rhizosphaerae CBMB127. It holds 6 reactions and 7 genes.
The model file names no subsystems; reactions are grouped by the subsystem or pathway that their identifiers have in BiGG, VMH, KEGG or MetaCyc, so a group may be only a fragment of its pathway.

1. Phosphoglycerate dehydrogenase, EC 1.1.1.95
   3-Phospho-D-glycerate + NAD+ → 3-Phosphohydroxypyruvate + H+ + NADH  (cytosol)

2. Phosphoserine transaminase, EC 2.6.1.52
   3-Phosphohydroxypyruvate + L-Glutamate → 2-Oxoglutarate + O-Phospho-L-serine  (cytosol)
   Genes: WP_091468028.1 or WP_091471355.1

3. Phosphoserine phosphatase (L-serine), EC 3.1.3.3
   H2O + O-Phospho-L-serine → Phosphate + L-Serine  (cytosol)
   Genes: WP_091470441.1 or WP_091472537.1

4. Glycine hydroxymethyltransferase, reversible, EC 2.1.2.1
   L-Serine + 5,6,7,8-Tetrahydrofolate ⇌ Glycine + H2O + 5,10-Methylenetetrahydrofolate  (cytosol)
   Genes: WP_091471284.1 or WP_091471358.1

5. Glycine C-acetyltransferase, EC 2.3.1.37
   Acetyl-CoA + Glycine ⇌ L-2-Amino-3-oxobutanoate + CoA  (cytosol)

6. L-serine deaminase, EC 4.3.1.19
   L-Serine → Ammonium + Pyruvate  (cytosol)
   Genes: WP_091471434.1